Phytohormone action > signalling peptides > NCRP (non-cysteine-rich-peptide) category > GLV/RGF/CLEL-peptide activity > RGF-peptide receptor (RGFR)
Davidia involucrata, MapMan bin assignment (PLAZA 5.0)

Identifier: 11.10.1.8.2
Parent bin: Phytohormone action > signalling peptides > NCRP (non-cysteine-rich-peptide) category > GLV/RGF/CLEL-peptide activity

Genes assigned to this bin (5):
- Dinv20621
- Dinv25822
- Dinv38282
- Dinv41026
- Dinv41113
